Drug ADME

Organism: Dictyostelium discoideum
Source: Reactome R-DDI-9748784; GO: xenobiotic metabolic process (GO:0006805)

Inferred computationally, by protein orthology, from the curated human pathway; names of forms and residue numbers follow that pathway's proteins.

Evidence (PubMed): 17630642, 29724803, 3046441

Child pathways:
- Ribavirin ADME
- Aspirin ADME
- Abacavir ADME
- Atorvastatin ADME
- Ciprofloxacin ADME
- Azathioprine ADME
- APAP ADME
- Prednisone ADME

Members (sub-pathways included) (50): D2, DDB_G0268562, DDB_G0276969, DDB_G0279291, DDB_G0279717, DDB_G0283439, DDB_G0285555, DDB_G0291344, DDB_G0293122, abcB2, abcB3, abcB6, abcB7, abcC5, abcC8, abcG1, abcG12, abcG22, abcG24, abcG4, abcG7, abcG8, abcH4, acy1, ada, adh5, adk, alrA, alrB, alrC, cryS, cyp515A1, cyp515B1, cyp516A1, cyp516B1, cyp522A1, cyp555A1, guaA, guk1, hprT, impdh, itpa, ndkC-1, ndkM, nt5c2, tagA, tagB, tagC, tagD, xdh